Organism: Amborella trichopoda
Source: MapMan bin assignment (PLAZA 5.0)

Genes assigned to this bin (3):
- ATR0681G328
- ATR0626G271
- ATR0782G079

MapMan bin: RNA processing > messenger ribonucleoparticle (mRNP) export > TREX-2 mRNP trafficking complex > scaffold component GANP/SAC3
Identifier: 16.10.2.1
Parent bin: RNA processing > messenger ribonucleoparticle (mRNP) export > TREX-2 mRNP trafficking complex
